L-cysteine biosynthesis in Elaphomyces granulatus

Class: Amino-acid biosynthesis. Proteins placed by automatic annotation (unreviewed entries).

Sub-pathway: L-cysteine from L-homocysteine and L-serine
Step 1 of 2: cystathionine beta-synthase (EC 4.2.1.22). Genes: Egran_01391 (A0A232M370)
  L-homocysteine + L-serine = L,L-cystathionine + H2O [RHEA:10112]
